# Amino acid metabolism > degradation > aromatic amino acid > aromatic amino acid decarboxylase

Organism: Solanum tuberosum
Source: MapMan bin assignment (PLAZA 5.0)

Genes assigned to this bin (10):
- PGSC0003DMG400014863
- LOC102592946 (aromatic-L-amino-acid decarboxylase-like)
- PGSC0003DMG400005444
- PGSC0003DMG400005443
- LOC102594238 (tyrosine decarboxylase 1-like)
- PGSC0003DMG400018359
- PGSC0003DMG400035067
- LOC102588273 (tyrosine decarboxylase 1)
- LOC102580311 (tyrosine decarboxylase 1-like)
- PGSC0003DMG400018357

Identifier: 4.2.8.3
Parent bin: Amino acid metabolism > degradation > aromatic amino acid
